# Cytoskeleton in muscle cells - Saimiri boliviensis boliviensis (Bolivian squirrel monkey)
KEGG pathway sbq04820
Organism: Saimiri boliviensis boliviensis (Bolivian squirrel monkey) (Eukaryotes > Animals > Mammals > Primates)
Projected from a reference pathway through KEGG orthologs, so not all of it need apply to this organism.
Class: Cellular Processes > Cell motility

Genes
  AMPD2 (101032427): AMP deaminase [K01490; EC 3.5.4.6]
  AMPD1 (101036228): AMP deaminase [K01490; EC 3.5.4.6]
  AMPD3 (101050036): AMP deaminase [K01490; EC 3.5.4.6]
  101035314: sodium/potassium-transporting ATPase subunit alpha-4 [K01539; EC 7.2.2.13]
  ATP1A2 (101035941): sodium/potassium-transporting ATPase subunit alpha-2 [K01539; EC 7.2.2.13]
  ATP1A1 (101041249): sodium/potassium-transporting ATPase subunit alpha-1 [K01539; EC 7.2.2.13]
  ATP1A3 (101044048): sodium/potassium-transporting ATPase subunit alpha-3 [K01539; EC 7.2.2.13]
  ATP1B3 (101028686): sodium/potassium-transporting ATPase subunit beta-3 [K01540]
  ATP1B2 (101044391): sodium/potassium-transporting ATPase subunit beta-2 [K01540]
  ATP1B1 (101053320): sodium/potassium-transporting ATPase subunit beta-1 [K01540]
  101053553: LOW QUALITY PROTEIN: sodium/potassium-transporting ATPase subunit beta-3-like [K01540]
  ATP1B4 (101053863): protein ATP1B4 isoform X2 [K01540]
  ENO1 (101030202): alpha-enolase isoform X1 [K01689; EC 4.2.1.11]
  ENO3 (101030436): beta-enolase isoform X1 [K01689; EC 4.2.1.11]
  101032639: LOW QUALITY PROTEIN: alpha-enolase-like [K01689; EC 4.2.1.11]
  ENO2 (101033903): gamma-enolase [K01689; EC 4.2.1.11]
  FMN2 (101042505): formin-2 [K02184]
  DAAM2 (101028886): disheveled-associated activator of morphogenesis 2 isoform X1 [K04512]
  DAAM1 (101036284): disheveled-associated activator of morphogenesis 1 isoform X2 [K04512]
  THBS3 (101039744): thrombospondin-3 isoform X1 [K04659]
  COMP (101040437): cartilage oligomeric matrix protein [K04659]
  THBS2 (101043743): thrombospondin-2 [K04659]
  THBS4 (101046556): thrombospondin-4 [K04659]
  DCN (101051601): decorin [K04660]
  LAMA2 (101032961): laminin subunit alpha-2 isoform X1 [K05637]
  LAMA1 (101041079): laminin subunit alpha-1 [K05637]
  ACTB (101037287): actin, cytoplasmic 1 [K05692]
  ACTG1 (101049910): actin, cytoplasmic 2 [K05692]
  101050060: actin, cytoplasmic 2-like isoform X1 [K05692]
  104651678: actin, cytoplasmic 1-like [K05692]
  VCL (101045429): vinculin isoform X2 [K05700]
  FN1 (101045340): fibronectin isoform X10 [K05717]
  ITGB1 (101040620): integrin beta-1 isoform X1 [K05719]
  MYL1 (101052005): myosin light chain 1/3, skeletal muscle isoform isoform X2 [K05738]
  DIAPH1 (101029075): protein diaphanous homolog 1 isoform X1 [K05740]
  DIAPH2 (101035533): protein diaphanous homolog 2 [K05741]
  DIAPH3 (101035360): protein diaphanous homolog 3 isoform X1 [K05745]
  TNNC1 (101050687): troponin C, slow skeletal and cardiac muscles [K05865]
  SPTAN1 (101036491): spectrin alpha chain, non-erythrocytic 1 [K06114]
  SPTBN1 (101029413): spectrin beta chain, non-erythrocytic 1 isoform X3 [K06115]
  SPTBN5 (101029814): spectrin beta chain, non-erythrocytic 5 [K06115]
  SPTBN4 (101039898): spectrin beta chain, non-erythrocytic 4 [K06115]
  COL1A2 (101045518): collagen alpha-2(I) chain [K06236]
  COL1A1 (101051510): collagen alpha-1(I) chain isoform X1 [K06236]
  COL4A3 (101034927): collagen alpha-3(IV) chain isoform X1 [K06237]
  COL4A4 (101035241): collagen alpha-4(IV) chain [K06237]
  COL4A5 (101035708): collagen alpha-5(IV) chain isoform X3 [K06237]
  COL4A1 (101038957): collagen alpha-1(IV) chain [K06237]
  COL4A2 (101044518): collagen alpha-2(IV) chain [K06237]
  COL4A6 (101051846): collagen alpha-6(IV) chain [K06237]
  101029972: collagen alpha-4(VI) chain-like [K06238]
  COL6A1 (101032798): collagen alpha-1(VI) chain [K06238]
  101050499: collagen alpha-2(VI) chain [K06238]
  101052318: collagen alpha-6(VI) chain [K06238]
  COL6A3 (101052394): collagen alpha-3(VI) chain [K06238]
  COL6A5 (101053288): collagen alpha-5(VI) chain isoform X1 [K06238]
  AGRN (101037114): agrin [K06254]
  HSPG2 (101035920): basement membrane-specific heparan sulfate proteoglycan core protein [K06255]
  SDC1 (101050992): syndecan-1 [K06257]
  DAG1 (101048670): dystroglycan 1 [K06265]
  TLN2 (101038605): talin-2 isoform X1 [K06271]
  TLN1 (101050642): talin-1 isoform X4 [K06271]
  ZYX (101042689): zyxin [K06273]
  ITGA2B (101031876): integrin alpha-IIb [K06476]
  ITGA1 (101041823): integrin alpha-1 [K06480]
  ITGA2 (101041311): integrin alpha-2 [K06481]
  ITGA3 (101050876): integrin alpha-3 [K06482]
  ITGA4 (101048275): integrin alpha-4 [K06483]
  ITGA5 (101043820): integrin alpha-5 [K06484]
  ITGA6 (101045102): integrin alpha-6 isoform X2 [K06485]
  ITGAV (101032614): integrin alpha-V [K06487]
  ITGB3 (101049562): integrin beta-3 isoform X1 [K06493]
  ITGB4 (101037393): integrin beta-4 [K06525]
  ITGA7 (101050387): integrin alpha-7 isoform X1 [K06583]
  ITGA8 (101043234): integrin alpha 8 [K06584]
  ITGA9 (101038034): integrin alpha 9 [K06585]
  ITGA10 (101040453): integrin alpha 10 [K06586]
  ITGA11 (101035789): integrin alpha 11 [K06587]
  ITGB5 (101029859): integrin beta-5 [K06588]
  ITGB6 (101045524): integrin beta-6 isoform X1 [K06589]
  ITGB7 (101028462): integrin beta-7 [K06590]
  ITGB8 (101039828): integrin beta-8 [K06591]
  VCAN (101037526): versican core protein isoform X1 [K06793]
  FBN1 (101034956): fibrillin-1 [K06825]
  NID1 (101029812): nidogen (entactin) [K06826]
  NID2 (101041012): nidogen (entactin) [K06826]
  DSG2 (101038300): desmoglein 2 [K07597]
  DSC2 (101038616): desmocollin-2 isoform X1 [K07601]
  VIM (101045692): vimentin [K07606]
  DES (101045765): desmin [K07610]
  LMNB2 (101040676): lamin-B2 [K07611]
  LMNB1 (101044981): lamin-B1 [K07611]
  BGN (101054259): biglycan [K08118]
  COL9A1 (101031035): collagen type IX alpha [K08131]
  COL9A2 (101036456): collagen type IX alpha [K08131]
  COL9A3 (101049177): collagen type IX alpha [K08131]
  CAPN3 (101035050): calpain-3 [K08573; EC 3.4.22.54]
  ANK2 (101039279): ankyrin-2 [K09255]
  ANK3 (101048966): ankyrin-3 [K09259]
  TPM3 (101038731): tropomyosin alpha-3 chain isoform X1 [K09290]
  101040194: tropomyosin alpha-3 chain-like isoform X1 [K09290]
  101052248: tropomyosin alpha-3 chain-like isoform X1 [K09290]
  101052619: tropomyosin alpha-3 chain-like isoform X1 [K09290]
  CSRP2 (101031571): cysteine and glycine-rich protein 2 [K09377]
  CSRP1 (101047519): cysteine and glycine-rich protein 1 [K09377]
  CSRP3 (101053889): cysteine and glycine-rich protein 3 [K09377]
  JUP (101049756): junction plakoglobin [K10056]
  MYL2 (101050353): myosin regulatory light chain 2, ventricular/cardiac muscle isoform [K10351]
  MYH10 (101029258): myosin-10 isoform X7 [K10352]
  MYH11 (101029673): myosin-11 [K10352]
  MYH9 (101037279): myosin-9 [K10352]
  MYH14 (101045437): LOW QUALITY PROTEIN: myosin-14 [K10352]
  ACTA1 (101049126): actin, alpha skeletal muscle [K10354]
  CAPZA2 (101039965): F-actin-capping protein subunit alpha-2 [K10364]
  CAPZA3 (101050578): F-actin-capping protein subunit alpha-3 [K10364]
  CAPZA1 (101052159): F-actin-capping protein subunit alpha-1 [K10364]
  CAPZB (101038146): F-actin-capping protein subunit beta [K10365]
  DMD (101028672): dystrophin isoform X1 [K10366]
  TMOD3 (101037992): tropomodulin-3 [K10370]
  TMOD4 (101039554): tropomodulin-4 [K10370]
  TMOD2 (101049476): tropomodulin-2 isoform X1 [K10370]
  TMOD1 (101052628): tropomodulin-1 [K10370]
  TNNI1 (101046465): troponin I, slow skeletal muscle [K10371]
  TNNT1 (101028505): troponin T, slow skeletal muscle [K10372]
  TPM1 (101030800): tropomyosin alpha-1 chain isoform X6 [K10373]
  TPM2 (101051488): tropomyosin beta chain isoform X3 [K10374]
  TPM4 (101051580): tropomyosin alpha-4 chain isoform X1 [K10375]
  104651778: LOW QUALITY PROTEIN: tropomyosin alpha-4 chain-like [K10375]
  DSP (101036202): desmoplakin isoform X1 [K10381]
  PLEC (101044585): LOW QUALITY PROTEIN: plectin [K10388]
  TRIM54 (101032488): tripartite motif-containing protein 54 [K10653]
  TRIM55 (101051845): tripartite motif-containing protein 55 [K10654]
  TRIM63 (101052057): tripartite motif-containing protein 63 [K10655; EC 2.3.2.27]
  TNNC2 (101031098): troponin C, skeletal muscle [K12042]
  TNNI2 (101033888): troponin I, fast skeletal muscle [K12043]
  TNNI3 (101046410): troponin I, cardiac muscle isoform X1 [K12044]
  TNNT2 (101044562): troponin T, cardiac muscle isoform X3 [K12045]
  TNNT3 (101035037): troponin T, fast skeletal muscle isoform X5 [K12046]
  ACTC1 (101037742): actin, alpha cardiac muscle 1 [K12314]
  ACTG2 (101029098): actin, gamma-enteric smooth muscle isoform X1 [K12315]
  MYBPC1 (101052039): myosin-binding protein C, slow-type [K12557]
  MYBPC2 (101041927): myosin-binding protein C, fast-type [K12558]
  SGCD (101049884): delta-sarcoglycan [K12563]
  SGCG (101052272): gamma-sarcoglycan [K12564]
  SGCA (101051194): alpha-sarcoglycan [K12565]
  SGCB (101034439): beta-sarcoglycan [K12566]
  101030681: LOW QUALITY PROTEIN: titin [K12567; EC 2.7.11.1]
  104650071: titin-like [K12567; EC 2.7.11.1]
  MYBPC3 (101028426): myosin-binding protein C, cardiac-type [K12568]
  EMD (101039466): emerin [K12569]
  LMNA (101052183): lamin [K12641]
  PKP2 (101041717): plakophilin 2 [K12642]
  MYL3 (101033364): myosin light chain 3 [K12749]
  MYL4 (101031337): myosin light chain 4 [K12750]
  MYL7 (101027671): myosin regulatory light chain 2, atrial isoform isoform X1 [K12754]
  MYL9 (101037608): myosin regulatory light polypeptide 9 [K12755]
  101040386: myosin regulatory light polypeptide 9-like isoform X1 [K12755]
  MYLPF (101053331): myosin regulatory light chain 2, skeletal muscle isoform [K12758]
  ELN (101028208): elastin [K14211]
  FHL1 (101052630): four and a half LIM domains protein 1 isoform X2 [K14365]
  FHL2 (101050288): four and a half LIM domains protein 2 [K14380]
  SDC2 (101032460): syndecan-2 [K16336]
  SDC3 (101054108): syndecan 3 [K16337]
  SDC4 (101051749): syndecan-4 [K16338]
  THBS1 (101029602): thrombospondin-1 [K16857]
  FBLN2 (101027949): fibulin-2 isoform X2 [K17307]
  FBLN1 (101031692): fibulin-1 [K17307]
  OBSCN (101036442): obscurin [K17531; EC 2.7.11.1]
  MYH7 (101027633): myosin-7 [K17751]
  MYH6 (101027939): myosin-6 [K17751]
  NEB (101051656): nebulin [K18267]
  SYNE1 (101038978): nesprin-1 isoform X1 [K19326]
  SYNE2 (101046076): nesprin-2 [K19346]
  SUN1 (101033259): SUN domain-containing protein 1 isoform X1 [K19347]
  SUN2 (101045069): SUN domain-containing protein 2 isoform X1 [K19347]
  LBR (101030744): lamin-B receptor isoform X1 [K19532; EC 1.3.1.70]
  COL3A1 (101039232): collagen alpha-1(III) chain [K19720]
  COL5A1 (101036821): collagen alpha-1(V) chain [K19721]
  COL24A1 (101038701): collagen alpha-1(XXIV) chain [K19721]
  COL5A2 (101038922): collagen alpha-2(V) chain [K19721]
  COL11A1 (101040154): collagen alpha-1(XI) chain isoform X1 [K19721]
  COL11A2 (101040948): collagen alpha-2(XI) chain [K19721]
  COL5A3 (101052947): collagen alpha-3(V) chain [K19721]
  COL27A1 (101053502): collagen alpha-1(XXVII) chain isoform X1 [K19721]
  PDLIM7 (101030140): PDZ and LIM domain protein 5/6/7 [K19867]
  LDB3 (101030952): PDZ and LIM domain protein 5/6/7 [K19867]
  PDLIM5 (101048220): PDZ and LIM domain protein 5/6/7 [K19867]
  MYOT (101046131): myotilin [K19875]
  TCAP (101045144): telethonin [K19879]
  101027599: alpha-actinin-3 isoform X2 [K21073]
  ACTN2 (101044425): alpha-actinin-2 [K21073]
  ANKRD1 (101029095): ankyrin repeat domain-containing protein 1 [K21433]
  ANKRD2 (101028560): ankyrin repeat domain-containing protein 2 [K21434]
  ANKRD23 (101033560): ankyrin repeat domain-containing protein 23 [K21438]
  SYNE3 (101028833): nesprin-3 [K21761]
  MYPN (101028064): myopalladin [K22028]
  LMOD1 (101028115): leiomodin-1 [K22030]
  LMOD3 (101045535): leiomodin-3 [K22030]
  LMOD2 (101054427): leiomodin-2 [K22030]
  SSPN (101049044): sarcospan [K22194]
  FBN3 (101037110): LOW QUALITY PROTEIN: fibrillin-3 [K23342]
  FBN2 (101049623): fibrillin-2 [K23342]
  PDLIM1 (101039646): PDZ and LIM domain protein 1/2/3/4 [K23353]
  PDLIM4 (101041466): PDZ and LIM domain protein 1/2/3/4 [K23353]
  PDLIM2 (101042628): PDZ and LIM domain protein 1/2/3/4 [K23353]
  PDLIM3 (101050781): PDZ and LIM domain protein 1/2/3/4 [K23353]
  SPTBN2 (101050402): spectrin beta chain, non-erythrocytic 2 [K23932]
  FMNL2 (101030571): formin-like protein 2 [K23957]
  FMNL1 (101046187): formin-like protein 1 [K23957]
  FMNL3 (101051774): formin-like protein 3 isoform X1 [K23957]
  101036433: inverted formin-2-like [K23958]
  101029687: alpha-syntrophin [K24063]
  SNTB1 (101044633): beta-syntrophin [K24064]
  SNTB2 (101048811): beta-syntrophin [K24064]
  SYNPO2 (101038545): synaptopodin-2 [K24066]
  MYH7B (101027764): myosin-7B isoform X1 [K24220]
  MYH2 (101034323): myosin-2 [K24220]
  MYH13 (101034733): myosin-13 [K24220]
  MYH4 (101034846): myosin-4 isoform X1 [K24220]
  MYH8 (101035052): myosin-8 [K24220]
  MYH3 (101035152): myosin-3 [K24220]
  101035370: myosin-1 [K24220]
  MYH15 (101046268): myosin-15 [K24220]
  FHL3 (101047507): four and a half LIM domains protein 3 [K24414]
  NRAP (101028237): nebulin-related-anchoring protein [K24421]
  MYBPH (101031004): myosin-binding protein H [K24494]
  MYBPHL (101039613): myosin-binding protein H [K24494]
  MYOM1 (101032596): myomesin [K24495]
  MYOM2 (101035853): myomesin [K24495]
  MYOM3 (101036019): myomesin [K24495]
  NEBL (101048439): LOW QUALITY PROTEIN: nebulette [K25865]
  MYOZ2 (101038229): myozenin-2 [K26050]
  MYOZ3 (101045499): myozenin-3 [K26050]
  MYOZ1 (101049543): myozenin-1 [K26050]
  DTNA (101028148): dystrobrevin alpha [K26998]
  SGCE (101046048): epsilon-sarcoglycan [K27061]
  SGCZ (101038682): zeta-sarcoglycan [K27062]
  XIRP2 (101034266): xin actin-binding repeat-containing protein [K27381]
  XIRP1 (101048442): xin actin-binding repeat-containing protein [K27381]
  CKM (101046588): creatine kinase M-type [K27382; EC 2.7.3.2]
  FLNC (101030782): filamin-C [K27393]
  TMEM43 (101053825): transmembrane protein 43 [K27488]
